Organism: Oryza sativa ssp. japonica
Source: MapMan bin assignment (PLAZA 5.0)

MATE family (49):
LOC107275911 LOC107276046 LOC107276262 LOC107276484 LOC4324144 LOC4324490 LOC4325491 LOC4328128 LOC4330303 LOC4331178 LOC4331884 LOC4332069 LOC4333287 LOC4333288 LOC4333289 LOC4333291 LOC4333501 LOC4334722 LOC4334854 LOC4335602 LOC4336717 LOC4341093 LOC4341095 LOC4341096 LOC4342011
LOC4342209 LOC4343318 LOC4343383 LOC4345846 LOC4346253 LOC4346338 LOC4347324 LOC4347624 LOC4347774 LOC4348245 LOC4348274 LOC4348368 LOC4348369 LOC4349644 LOC4349662 LOC4351269 LOC4351384 LOC4352793 LOC9269996 LOC9270049 LOC9270974 LOC9271721 Os11g0129200 Os12g0125800

Lipid-linked oligosaccharide transporter (1):
LOC4343254

MapMan bin: Solute transport > carrier-mediated transport > MOP superfamily
Identifier: 24.2.4
Parent bin: Solute transport > carrier-mediated transport
Child terms with annotated genes: Solute transport > carrier-mediated transport > MOP superfamily > MATE family (49); Solute transport > carrier-mediated transport > MOP superfamily > lipid-linked oligosaccharide transporter (RFT) (1)
